# Amino acid metabolism > biosynthesis > aspartate family > asparagine

Organism: Triticum dicoccoides
Source: MapMan bin assignment (PLAZA 5.0)

Amino acid metabolism > biosynthesis > aspartate family > asparagine > glutamine-dependent asparagine synthetase (8):
LOC119271160, LOC119285399, LOC119290620, LOC119291141, LOC119349445, LOC119349724, TRIDC1AG062090, TRIDC5BG026790

Amino acid metabolism > biosynthesis > aspartate family > asparagine > L-asparaginase (4):
- LOC119356820 (probable isoaspartyl peptidase/L-asparaginase 2)
- LOC119356822 (probable isoaspartyl peptidase/L-asparaginase 2)
- TRIDC2BG077640
- TRIDC3AG008010

Amino acid metabolism > biosynthesis > aspartate family > asparagine > asparagine aminotransaminase (2):
LOC119333254 LOC119338420

Amino acid metabolism > biosynthesis > aspartate family > asparagine > omega-amidase (4):
LOC119284561 TRIDC7AG020620 LOC119291616 TRIDC7BG010650

Identifier: 4.1.2.1
Parent bin: Amino acid metabolism > biosynthesis > aspartate family
Child terms with annotated genes: Amino acid metabolism > biosynthesis > aspartate family > asparagine > glutamine-dependent asparagine synthetase (8); Amino acid metabolism > biosynthesis > aspartate family > asparagine > L-asparaginase (4); Amino acid metabolism > biosynthesis > aspartate family > asparagine > asparagine aminotransaminase (2); Amino acid metabolism > biosynthesis > aspartate family > asparagine > omega-amidase (4)
